Phospholipid biosynthesis in Palaeococcus pacificus DY20341

Genome GCF_000725425.1 (Euryarchaeota); 1 of 8 orthologous groups present.

- PgsA, Phosphatidylglycerophosphate synthase (COG0558; EC 2.7.8.5): PAP_RS05780 (WP_048165110.1, 426 aa), PAP_RS07115 (WP_048165353.1, 187 aa)
  a CDP-1,2-diacyl-sn-glycerol + sn-glycerol 3-phosphate = a 1,2-diacyl-sn-glycero-3-phospho-(1'-sn-glycero-3'-phosphate) + CMP + H(+)
Not found in this genome: PlsB (COG2937), PlsC (COG0204), CdsA (COG0575), Cls (COG1502), Psd (COG0688), PgpA (COG1267), PgpB (COG0671)
